# Solute transport > carrier-mediated transport > IT superfamily > putative silicon efflux transporter (LSI2)

Organism: Digitaria exilis
Source: MapMan bin assignment (PLAZA 5.0)

Genes assigned to this bin (8):
Dexi9A01G0021860, Dexi9A01G0029710, Dexi9A01G0047100, Dexi9A01G0049590, Dexi9B01G0021300, Dexi9B01G0028580, Dexi9B01G0046490, Dexi9B01G0049120

Identifier: 24.2.7.2
Parent bin: Solute transport > carrier-mediated transport > IT superfamily
